Histidine biosynthesis in Citrifermentans bremense R4

Genome GCF_014218275.1 (Thermodesulfobacteriota); 11 of 11 orthologous groups present.

- PrsA, Phosphoribosylpyrophosphate synthetase (COG0462; EC 2.7.6.1): GEOBRER4_RS07400 (WP_085813157.1, 316 aa)
- HisG, ATP phosphoribosyltransferase (COG0040; EC 2.4.2.17): GEOBRER4_RS03720 (WP_185244278.1, 290 aa), GEOBRER4_RS18385 (WP_085814801.1, 212 aa)
- HisI2, Phosphoribosyl-ATP pyrophosphohydrolase (COG0140; EC 3.6.1.31): GEOBRER4_RS18350 (WP_185243477.1, 109 aa)
- HisI1, Phosphoribosyl-AMP cyclohydrolase (COG0139; EC 3.5.4.19): GEOBRER4_RS03715 (WP_185244277.1, 125 aa)
- HisA, Phosphoribosylformimino-5-aminoimidazole carboxamide ribonucleotide (ProFAR) isomerase (COG0106; EC 5.3.1.16): GEOBRER4_RS18360 (WP_185243478.1, 243 aa)
- HisF, Imidazole glycerol-phosphate, synthase subunit (COG0107; EC 4.3.2.10): GEOBRER4_RS18355 (WP_085814807.1, 252 aa)
- HisH, Imidazole glycerol-phosphate synthase, glutamine amidotransferase subunit (COG0118; EC 4.3.2.10): GEOBRER4_RS18365 (WP_185243479.1, 207 aa)
- HisB2, Imidazole glycerol-phosphate dehydratase (COG0131; EC 4.2.1.19): GEOBRER4_RS18370 (WP_085814804.1, 195 aa)
- HisB1/GmhB, Histidinol phosphatase, HAD superfamily (COG0241; EC 3.1.3.15): GEOBRER4_RS08665 (WP_185245056.1, 189 aa)
- HIS2, Histidinol phosphatase, PHP family (COG1387; EC 3.1.3.15): GEOBRER4_RS01335 (WP_185243908.1, 577 aa), GEOBRER4_RS19390 (WP_185243614.1, 238 aa)
- HisD, Histidinol dehydrogenase (COG0141; EC 1.1.1.23): GEOBRER4_RS18375 (WP_185243480.1, 429 aa)
